Glycine biosynthesis in Caproicibacter fermentans

Class: Amino-acid biosynthesis. Proteins placed by automatic annotation (unreviewed entries).

Sub-pathway: glycine from L-serine
Step 1 of 1: glycine hydroxymethyltransferase (EC 2.1.2.1). Genes: glyA (CAFE_36140, A0A6N8I518)
  (6R)-5,10-methylene-5,6,7,8-tetrahydrofolate + glycine + H2O = (6S)-5,6,7,8-tetrahydrofolate + L-serine [RHEA:15481]
